Malonyl-CoA biosynthesis in Enterococcus quebecensis

Class: Lipid metabolism. Proteins placed by automatic annotation (unreviewed entries).

Sub-pathway: malonyl-CoA from acetyl-CoA
Step 1 of 1: biotin carboxylase (EC 6.3.4.14). Genes: BCR23_11805 (A0A1E5GQ01)
  N(6)-biotinyl-L-lysyl-[protein] + hydrogencarbonate + ATP = N(6)-carboxybiotinyl-L-lysyl-[protein] + ADP + phosphate + H(+) [RHEA:13501]
Step 1 of 1: acetyl-CoA carboxytransferase (EC 2.1.3.15). Genes: accD (BCR23_11810, A0A1E5GPZ2), accA (BCR23_11815, A0A1E5GQB7)
  N(6)-carboxybiotinyl-L-lysyl-[protein] + acetyl-CoA = N(6)-biotinyl-L-lysyl-[protein] + malonyl-CoA [RHEA:54728]
